Glycolysis in Saccharomonospora viridis DSM 43017

Genome GCF_000023865.1 (Actinomycetota); 10 of 18 orthologous groups present.

- Pgi, Glucose-6-phosphate isomerase (COG0166; EC 5.3.1.9): SVIR_RS07770 (WP_015785944.1, 538 aa)
- PfkA, 6-phosphofructokinase, ATP- or PPi-dependent (COG0205; EC 2.7.1.11;EC 2.7.1.90): SVIR_RS12090 (WP_037311261.1, 341 aa)
- RbsK, 6-phosphofructokinase, ribokinase family (COG0524; EC 2.7.1.11): SVIR_RS03500 (WP_012796214.1, 313 aa), SVIR_RS08775 (WP_015786138.1, 306 aa), SVIR_RS11925 (WP_015786750.1, 288 aa), SVIR_RS13195 (WP_041322888.1, 325 aa), SVIR_RS14290 (WP_015787216.1, 311 aa), SVIR_RS16450 (WP_041323046.1, 309 aa), SVIR_RS18790 (WP_015788087.1, 288 aa), SVIR_RS19385 (WP_015788205.1, 296 aa)
- Fba, Fructose bisphosphate aldolase, class II (COG0191; EC 4.1.2.13): SVIR_RS08090 (WP_015786007.1, 278 aa), SVIR_RS18740 (WP_015788077.1, 342 aa)
- TpiA, Triosephosphate isomerase (COG0149; EC 5.3.1.1): SVIR_RS07735 (WP_015785937.1, 261 aa), SVIR_RS14000 (WP_041322918.1, 254 aa)
- GapA, Glyceraldehyde-3-phosphate dehydrogenase (COG0057; EC 1.2.1.12): SVIR_RS07725 (WP_015785935.1, 334 aa), SVIR_RS11170 (WP_015786611.1, 336 aa)
- Pgk, 3-phosphoglycerate kinase (COG0126; EC 2.7.2.3): SVIR_RS07730 (WP_174263924.1, 400 aa)
- GpmA, Phosphoglycerate mutase, BPG-dependent (COG0588; EC 5.4.2.11): SVIR_RS01315 (WP_012795782.1, 249 aa)
- Eno, Enolase (COG0148; EC 4.2.1.11): SVIR_RS15770 (WP_015787507.1, 428 aa)
- PykF, Pyruvate kinase (COG0469; EC 2.7.1.40): SVIR_RS12080 (WP_015786783.1, 474 aa)
Not found in this genome: Glk (COG0837), Hxk (COG5026), OxdD (COG2140), Pfk2 (COG4809), Fba1 (COG3588), FbaB (COG1830), GpmI (COG0696), ApgM (COG3635)
